MapMan bin: Cell cycle organisation > mitosis and meiosis > meiotic recombination > DNA strand exchange
Species: Magnolia biondii
Database: MapMan bin assignment (PLAZA 5.0)
Identifier: 13.3.5.4
Parent bin: Cell cycle organisation > mitosis and meiosis > meiotic recombination
Child terms with annotated genes: Cell cycle organisation > mitosis and meiosis > meiotic recombination > DNA strand exchange > recombinase (DMC1) (1); Cell cycle organisation > mitosis and meiosis > meiotic recombination > DNA strand exchange > DMC1-recruitment protein (BRCA2) (1); Cell cycle organisation > mitosis and meiosis > meiotic recombination > DNA strand exchange > RAD51c-XRCC3 accessory DSB repair heterodimer (2); Cell cycle organisation > mitosis and meiosis > meiotic recombination > DNA strand exchange > RPA presynaptic filament assembly factor complex (4); Cell cycle organisation > mitosis and meiosis > meiotic recombination > DNA strand exchange > HOP2-MND1 presynaptic filament stabilization complex (1)

Cell cycle organisation > mitosis and meiosis > meiotic recombination > DNA strand exchange > recombinase (DMC1) (1):
MBI11_g21320_MAGBIO

Cell cycle organisation > mitosis and meiosis > meiotic recombination > DNA strand exchange > DMC1-recruitment protein (BRCA2) (1):
MBI03_g13049_MAGBIO

Cell cycle organisation > mitosis and meiosis > meiotic recombination > DNA strand exchange > RAD51c-XRCC3 accessory DSB repair heterodimer (2):
MBI12_g20322_MAGBIO MBI14_g17365_MAGBIO

Cell cycle organisation > mitosis and meiosis > meiotic recombination > DNA strand exchange > RPA presynaptic filament assembly factor complex (4):
MBI14_g17381_MAGBIO, MBI16_g31783_MAGBIO, MBI18_g09594_MAGBIO, MBI19_g11847_MAGBIO

Cell cycle organisation > mitosis and meiosis > meiotic recombination > DNA strand exchange > HOP2-MND1 presynaptic filament stabilization complex (1):
MBI01_g35891_MAGBIO
